Pathway: Biotin metabolism - Methanothermobacter sp. THM-1
KEGG pathway mthm00780
Organism: Methanothermobacter sp. THM-1 (Prokaryotes > Archaea > Methanobacteriota > Methanothermobacter)
Projected from a reference pathway through KEGG orthologs, so not all of it need apply to this organism.
Class: Metabolism > Metabolism of cofactors and vitamins

Biotin (vitamin H or vitamin B7) is the essential cofactor of biotin-dependent carboxylases, such as pyruvate carboxylase and acetyl-CoA carboxylase. Mammals cannot synthesize biotin, while in bacteria, fungi, and plants it is synthesized from pimelate thioester through different pathways. In E. coli and many organisms, pimelate thioester is derived from malonyl-ACP. The pathway starts with the methylation to malonyl-ACP methyl ester, followed by the fatty acid chain elongation cycle to form pimeloyl-ACP methyl ester, which is then demethylated to form pimeloyl-ACP. Pimeloyl-ACP is converted to biotin through the final four steps in the biotin bicyclic ring assembly, which are conserved among biotin-producing organisms. In B. subtilis, biotin is derived from pimeloyl-ACP formed by oxidative cleavage of long-chain acyl-ACPs. Some bacteria synthesize biotin from pimeloyl-CoA derived from pimelate. Biotin is covalently attached to biotin-dependent carboxylase by biotin protein ligase, also known as holocarboxylase synthase in mammals, to form an active holocarboxylase. After degradation of the biotinylated carboxylase into biocytin, it is further degraded by biotinidase to release free biotin, which is recycled in holocarboxylase synthesis. Biotin is catabolized by beta-oxidation of the valeric acid side chain or oxidation of sulfur in the heterocyclic ring.

## Reactions
- Biotin => Biotinyl-5'-AMP. ATP + Biotin <=> Diphosphate + Biotinyl-5'-AMP (R01074, EC 6.3.4.15). Catalysed by BirA family transcriptional regulator, biotin operon repressor / biotin---[acetyl-CoA-carboxylase] ligase: FZP57_02125.
- Biotinyl-5'-AMP => Holo-[carboxylase]. Biotinyl-5'-AMP + Apo-[carboxylase] <=> AMP + Holo-[carboxylase] (R05145, EC 6.3.4.15). Catalysed by BirA family transcriptional regulator, biotin operon repressor / biotin---[acetyl-CoA-carboxylase] ligase: FZP57_02125.

## Compounds on the reference map, across all species
L-Lysine; Urea; Biotin; 7,8-Diaminononanoate; Pimeloyl-CoA; 8-Amino-7-oxononanoate; Malonyl-[acyl-carrier protein]; Biotinyl-CoA; Dethiobiotin; Pimelate; Biocytin; Biotinyl-5'-AMP; Holo-[carboxylase]; Malonyl-[acp] methyl ester; Pimeloyl-[acyl-carrier protein]; Pimeloyl-[acyl-carrier protein] methyl ester; 3-Ketoglutaryl-[acp] methyl ester; 3-Hydroxyglutaryl-[acp] methyl ester; Enoylglutaryl-[acp] methyl ester; Glutaryl-[acp] methyl ester; 3-Ketopimeloyl-[acp] methyl ester; 3-Hydroxypimeloyl-[acp] methyl ester; Enoylpimeloyl-[acp] methyl ester; Bisnorbiotin; Tetranorbiotin; Biotin sulfoxide; Biotin sulfone; Long-chain acyl-[acyl-carrier protein]; 8-Amino-7-(carboxyamino)nonanoate

## Related pathways
- Lysine degradation
